CMP-3-deoxy-D-manno-octulosonate biosynthesis in Vibrio ruber DSM 16370

Class: Nucleotide-sugar biosynthesis. Proteins placed by automatic annotation (unreviewed entries).

Sub-pathway: CMP-3-deoxy-D-manno-octulosonate from 3-deoxy-D-manno-octulosonate and CTP
Step 1 of 1: 3-deoxy-manno-octulosonate cytidylyltransferase (EC 2.7.7.38). Genes: kdsB (VR7878_02941, A0A1R4LQI2)
  3-deoxy-alpha-D-manno-oct-2-ulosonate + CTP = CMP-3-deoxy-beta-D-manno-octulosonate + diphosphate [RHEA:23448]
